# Protein export - Mycoplasma suis Illinois
KEGG pathway mss03060
Organism: Mycoplasma suis Illinois (Prokaryotes > Bacteria > Mycoplasmatota > Mycoplasma)
Genes are placed on KEGG's reference pathway by orthology. The organism may not use every step.
Only part of this genome's gene assignments is listed here.
Class: Genetic Information Processing > Folding, sorting and degradation

The protein export is the active transport of proteins from the cytoplasm to the exterior of the cell, or to the periplasmic compartment in Gram-negative bacteria. The sec dependent pathway is the general protein export system that transports newly synthesized proteins into or across the cell membrane. The translocation channel is formed from a conserved trimeric membrane protein complex, called the Sec61/SecY complex. The twin-arginine translocation (Tat) pathway is another protein transport system that transports folded proteins in bacteria, archaea, and chloroplasts. Many Tat systems comprise three functionally different membrane proteins, TatA, TatB, and TatC, but TatA and TatE seem to have overlapping functions, with TatA having by far the more important role.

Genes
* secA (MSU_0730): preprotein translocase subunit SecA [K03070; EC 7.4.2.8]
* secY (MSU_0438): preprotein translocase subunit SecY [K03076]
* ffh (MSU_0017): signal recognition particle subunit SRP54 [K03106; EC 3.6.5.4]
* ftsY (MSU_0832): fused signal recognition particle receptor [K03110]
* oxaA (MSU_0883): YidC/Oxa1 family membrane protein insertase [K03217]
